Pathway: Peroxisome - Hordeum vulgare subsp. vulgare (domesticated barley)
KEGG pathway hvg04146
Organism: Hordeum vulgare subsp. vulgare (domesticated barley) (Eukaryotes > Plants > Monocots > Grass family)
Derived from the reference map by orthology, which does not show that the pathway is active here.
Class: Cellular Processes > Transport and catabolism

Peroxisomes are essential organelles that play a key role in redox signalling and lipid homeostasis. They contribute to many crucial metabolic processes such as fatty acid oxidation, biosynthesis of ether lipids and free radical detoxification. The biogenesis of peroxisomes starts with the early peroxins PEX3, PEX16 and PEX19 and proceeds via several steps. The import of membrane proteins into peroxisomes needs PEX19 for recognition, targeting and insertion via docking at PEX3. Matrix proteins in the cytosol are recognized by peroxisomal targeting signals (PTS) and transported to the docking complex at the peroxisomal membrane. Peroxisomes' deficiencies lead to severe and often fatal inherited peroxisomal disorders (PD). PDs are usually classified in two groups. The first group is disorders of peroxisome biogenesis which include Zellweger syndrome, and the second group is single peroxisomal enzyme deficiencies.

## Interactions and regulation (reference wiring, genes placed by orthology)
* Key: -> activation, -| inhibition, => induced expression, =| repressed expression, --- binding, -+- dissociation, ..> indirect effect, -/- lost interaction, ... state change.
* 123440469 [PEX7] is linked to 123407086 [PEX5] (relation type not given)
* 123407086 [PEX5] is linked to 123394901 [PEX14]/123442500 [PEX14] (relation type not given)

## Genes
* 123435585: xanthine dehydrogenase/oxidase [K00106; EC 1.17.1.4, 1.17.3.2]
* 123407389: acyl-CoA oxidase [K00232; EC 1.3.3.6]
* 123413442: acyl-CoA oxidase [K00232; EC 1.3.3.6]
* 123413492: acyl-CoA oxidase [K00232; EC 1.3.3.6]
* 123413639: acyl-CoA oxidase [K00232; EC 1.3.3.6]
* 123426429: acyl-CoA oxidase [K00232; EC 1.3.3.6]
* 123395931: sarcosine oxidase / L-pipecolate oxidase [K00306; EC 1.5.3.1, 1.5.3.7]
* 123395934: sarcosine oxidase / L-pipecolate oxidase [K00306; EC 1.5.3.1, 1.5.3.7]
* 123429560: sarcosine oxidase / L-pipecolate oxidase [K00306; EC 1.5.3.1, 1.5.3.7]
* 123447407: phytanoyl-CoA hydroxylase [K00477; EC 1.14.11.18]
* 123410884: alanine-glyoxylate transaminase / serine-glyoxylate transaminase / serine-pyruvate transaminase [K00830; EC 2.6.1.44, 2.6.1.45, 2.6.1.51]
* 123428315: mevalonate kinase [K00869; EC 2.7.1.36]
* 123397254: malonyl-CoA decarboxylase [K01578; EC 4.1.1.9]
* 123395029: long-chain-fatty-acid---CoA ligase [K01897; EC 6.2.1.3]
* 123395073: long-chain-fatty-acid---CoA ligase [K01897; EC 6.2.1.3]
* 123395074: long-chain-fatty-acid---CoA ligase [K01897; EC 6.2.1.3]
* 123395106: long-chain-fatty-acid---CoA ligase [K01897; EC 6.2.1.3]
* 123398509: long-chain-fatty-acid---CoA ligase [K01897; EC 6.2.1.3]
* 123407458: long-chain-fatty-acid---CoA ligase [K01897; EC 6.2.1.3]
* 123417511: long-chain-fatty-acid---CoA ligase [K01897; EC 6.2.1.3]
* 123444002: long-chain-fatty-acid---CoA ligase [K01897; EC 6.2.1.3]
* 123447980: long-chain-fatty-acid---CoA ligase [K01897; EC 6.2.1.3]
* 123448176: long-chain-fatty-acid---CoA ligase [K01897; EC 6.2.1.3]
* 123452433: long-chain-fatty-acid---CoA ligase [K01897; EC 6.2.1.3]
* 123452479: long-chain-fatty-acid---CoA ligase [K01897; EC 6.2.1.3]
* 123407568: NAD+ diphosphatase [K03426; EC 3.6.1.22]
* 123402406: catalase isozyme 2 isoform X1 [K03781; EC 1.11.1.6]
* 123410613: peroxin-2 [K06664; EC 2.3.2.27, 2.3.2.36]
* 123403187: acetyl-CoA acyltransferase 1 [K07513; EC 2.3.1.16]
* 123430174: acetyl-CoA acyltransferase 1 [K07513; EC 2.3.1.16]
* 123399934: dehydrogenase/reductase SDR family member 4 [K11147; EC 1.1.-.-]
* 123452579: peroxisomal (S)-2-hydroxy-acid oxidase GLO1 [K11517; EC 1.1.3.15]
* 123445344: 2-hydroxyacyl-CoA lyase [K12261; EC 4.1.2.63]
* 123427609: 2,4-dienoyl-CoA reductase [(3E)-enoyl-CoA-producing], peroxisomal [K13237; EC 1.3.1.124]
* 123395417: peroxin-3 [K13336]
* 123403717: peroxin-19 [K13337]
* 123427831: peroxin-6 [K13339; EC 3.6.4.-]
* 123440469: peroxin-7 [K13341]
* 123407086: peroxin-5 [K13342]
* 123394901: peroxisomal membrane protein PEX14-like isoform X1 [K13343]
* 123442500: peroxisomal membrane protein PEX14-like isoform X1 [K13343]
* 123430537: peroxin-12 [K13345]
